Biotin biosynthesis in Streptomyces scopuliridis RB72

Class: Cofactor biosynthesis. Proteins placed by automatic annotation (unreviewed entries).

Sub-pathway: 7,8-diaminononanoate from 8-amino-7-oxononanoate (SAM route)
Step 1 of 1: adenosylmethionine--8-amino-7-oxononanoate transaminase (EC 2.6.1.62). Genes: bioA (Y717_24805, A0A2T7TD39)
  (8S)-8-amino-7-oxononanoate + S-adenosyl-L-methionine = S-adenosyl-4-methylsulfanyl-2-oxobutanoate + (7R,8S)-7,8-diammoniononanoate [RHEA:16861]

Sub-pathway: biotin from 7,8-diaminononanoate
Step 1 of 2: dethiobiotin synthase (EC 6.3.3.3). Genes: bioD (Y717_24800, A0A2T7TCY1)
  (7R,8S)-7,8-diammoniononanoate + CO2 + ATP = (4R,5S)-dethiobiotin + ADP + phosphate + 3 H(+) [RHEA:15805]
Step 2 of 2: biotin synthase (EC 2.8.1.6). Genes: bioB (Y717_24810, A0A2T7TD27)
  (4R,5S)-dethiobiotin + (sulfur carrier)-SH + 2 reduced [2Fe-2S]-[ferredoxin] + 2 S-adenosyl-L-methionine = (sulfur carrier)-H + biotin + 2 5'-deoxyadenosine + 2 L-methionine + 2 oxidized [2Fe-2S]-[ferredoxin] [RHEA:22060]
